Sme2.5_00310.1_g00008.1 targets (part 3 of 3)
Solanum melongena, PlantRegMap

Method: promoter scan with the factor's binding motif, no further support

Genes with the motif in their promoter, continued:
Sme2.5_08060.1_g00002.1 Sme2.5_08099.1_g00001.1 Sme2.5_08108.1_g00004.1 Sme2.5_08128.1_g00001.1 Sme2.5_08138.1_g00003.1 Sme2.5_08141.1_g00003.1 Sme2.5_08144.1_g00007.1 Sme2.5_08153.1_g00004.1 Sme2.5_08168.1_g00001.1 Sme2.5_08185.1_g00002.1 Sme2.5_08186.1_g00003.1 Sme2.5_08187.1_g00005.1 Sme2.5_08188.1_g00001.1 Sme2.5_08196.1_g00003.1 Sme2.5_08196.1_g00004.1 Sme2.5_08203.1_g00002.1 Sme2.5_08260.1_g00002.1 Sme2.5_08267.1_g00002.1 Sme2.5_08276.1_g00002.1 Sme2.5_08296.1_g00002.1 Sme2.5_08324.1_g00002.1 Sme2.5_08350.1_g00003.1 Sme2.5_08363.1_g00001.1 Sme2.5_08364.1_g00003.1 Sme2.5_08368.1_g00001.1
Sme2.5_08368.1_g00004.1 Sme2.5_08368.1_g00005.1 Sme2.5_08390.1_g00002.1 Sme2.5_08392.1_g00004.1 Sme2.5_08404.1_g00001.1 Sme2.5_08434.1_g00001.1 Sme2.5_08456.1_g00003.1 Sme2.5_08458.1_g00001.1 Sme2.5_08462.1_g00001.1 Sme2.5_08478.1_g00003.1 Sme2.5_08487.1_g00001.1 Sme2.5_08510.1_g00004.1 Sme2.5_08511.1_g00004.1 Sme2.5_08518.1_g00003.1 Sme2.5_08532.1_g00001.1 Sme2.5_08564.1_g00001.1 Sme2.5_08564.1_g00002.1 Sme2.5_08564.1_g00003.1 Sme2.5_08593.1_g00001.1 Sme2.5_08607.1_g00001.1 Sme2.5_08608.1_g00002.1 Sme2.5_08616.1_g00003.1 Sme2.5_08647.1_g00001.1 Sme2.5_08685.1_g00003.1 Sme2.5_08692.1_g00002.1
Sme2.5_08695.1_g00002.1 Sme2.5_08704.1_g00002.1 Sme2.5_08713.1_g00001.1 Sme2.5_08713.1_g00006.1 Sme2.5_08719.1_g00001.1 Sme2.5_08727.1_g00001.1 Sme2.5_08730.1_g00002.1 Sme2.5_08730.1_g00003.1 Sme2.5_08739.1_g00002.1 Sme2.5_08739.1_g00003.1 Sme2.5_08746.1_g00001.1 Sme2.5_08748.1_g00003.1 Sme2.5_08751.1_g00002.1 Sme2.5_08772.1_g00002.1 Sme2.5_08786.1_g00001.1 Sme2.5_08786.1_g00002.1 Sme2.5_08788.1_g00002.1 Sme2.5_08788.1_g00003.1 Sme2.5_08802.1_g00001.1 Sme2.5_08807.1_g00003.1 Sme2.5_08807.1_g00004.1 Sme2.5_08809.1_g00006.1 Sme2.5_08814.1_g00003.1 Sme2.5_08814.1_g00004.1 Sme2.5_08817.1_g00003.1
Sme2.5_08828.1_g00002.1 Sme2.5_08838.1_g00003.1 Sme2.5_08842.1_g00001.1 Sme2.5_08880.1_g00001.1 Sme2.5_08885.1_g00001.1 Sme2.5_08891.1_g00001.1 Sme2.5_08952.1_g00001.1 Sme2.5_08952.1_g00002.1 Sme2.5_08952.1_g00003.1 Sme2.5_08957.1_g00003.1 Sme2.5_08964.1_g00001.1 Sme2.5_08973.1_g00003.1 Sme2.5_08973.1_g00004.1 Sme2.5_08973.1_g00005.1 Sme2.5_08991.1_g00001.1 Sme2.5_08992.1_g00002.1 Sme2.5_09002.1_g00002.1 Sme2.5_09014.1_g00002.1 Sme2.5_09021.1_g00003.1 Sme2.5_09027.1_g00001.1 Sme2.5_09063.1_g00001.1 Sme2.5_09066.1_g00001.1 Sme2.5_09076.1_g00002.1 Sme2.5_09076.1_g00003.1 Sme2.5_09098.1_g00001.1
Sme2.5_09103.1_g00005.1 Sme2.5_09114.1_g00001.1 Sme2.5_09114.1_g00002.1 Sme2.5_09122.1_g00003.1 Sme2.5_09142.1_g00001.1 Sme2.5_09142.1_g00002.1 Sme2.5_09148.1_g00002.1 Sme2.5_09168.1_g00002.1 Sme2.5_09179.1_g00002.1 Sme2.5_09192.1_g00001.1 Sme2.5_09206.1_g00002.1 Sme2.5_09206.1_g00003.1 Sme2.5_09206.1_g00004.1 Sme2.5_09214.1_g00001.1 Sme2.5_09217.1_g00001.1 Sme2.5_09253.1_g00002.1 Sme2.5_09253.1_g00003.1 Sme2.5_09253.1_g00004.1 Sme2.5_09253.1_g00005.1 Sme2.5_09254.1_g00002.1 Sme2.5_09274.1_g00002.1 Sme2.5_09299.1_g00001.1 Sme2.5_09299.1_g00002.1 Sme2.5_09306.1_g00004.1 Sme2.5_09339.1_g00001.1
Sme2.5_09343.1_g00003.1 Sme2.5_09349.1_g00001.1 Sme2.5_09374.1_g00001.1 Sme2.5_09379.1_g00001.1 Sme2.5_09380.1_g00001.1 Sme2.5_09397.1_g00003.1 Sme2.5_09417.1_g00003.1 Sme2.5_09418.1_g00003.1 Sme2.5_09427.1_g00002.1 Sme2.5_09436.1_g00003.1 Sme2.5_09436.1_g00004.1 Sme2.5_09445.1_g00003.1 Sme2.5_09453.1_g00001.1 Sme2.5_09455.1_g00002.1 Sme2.5_09478.1_g00003.1 Sme2.5_09484.1_g00005.1 Sme2.5_09497.1_g00003.1 Sme2.5_09499.1_g00001.1 Sme2.5_09507.1_g00003.1 Sme2.5_09516.1_g00001.1 Sme2.5_09516.1_g00003.1 Sme2.5_09519.1_g00001.1 Sme2.5_09543.1_g00001.1 Sme2.5_09545.1_g00002.1 Sme2.5_09555.1_g00002.1
Sme2.5_09579.1_g00004.1 Sme2.5_09656.1_g00002.1 Sme2.5_09657.1_g00001.1 Sme2.5_09659.1_g00001.1 Sme2.5_09674.1_g00001.1 Sme2.5_09698.1_g00001.1 Sme2.5_09709.1_g00001.1 Sme2.5_09715.1_g00002.1 Sme2.5_09742.1_g00002.1 Sme2.5_09759.1_g00002.1 Sme2.5_09772.1_g00002.1 Sme2.5_09774.1_g00002.1 Sme2.5_09777.1_g00001.1 Sme2.5_09780.1_g00002.1 Sme2.5_09794.1_g00001.1 Sme2.5_09804.1_g00003.1 Sme2.5_09809.1_g00002.1 Sme2.5_09825.1_g00002.1 Sme2.5_09826.1_g00002.1 Sme2.5_09833.1_g00002.1 Sme2.5_09860.1_g00002.1 Sme2.5_09872.1_g00002.1 Sme2.5_09875.1_g00001.1 Sme2.5_09877.1_g00002.1 Sme2.5_09878.1_g00002.1
Sme2.5_09887.1_g00002.1 Sme2.5_09893.1_g00005.1 Sme2.5_09907.1_g00002.1 Sme2.5_09921.1_g00005.1 Sme2.5_09942.1_g00001.1 Sme2.5_09942.1_g00002.1 Sme2.5_09954.1_g00002.1 Sme2.5_09992.1_g00001.1 Sme2.5_10029.1_g00003.1 Sme2.5_10051.1_g00003.1 Sme2.5_10052.1_g00001.1 Sme2.5_10058.1_g00001.1 Sme2.5_10061.1_g00001.1 Sme2.5_10069.1_g00004.1 Sme2.5_10131.1_g00002.1 Sme2.5_10135.1_g00003.1 Sme2.5_10140.1_g00003.1 Sme2.5_10173.1_g00005.1 Sme2.5_10184.1_g00002.1 Sme2.5_10187.1_g00002.1 Sme2.5_10222.1_g00001.1 Sme2.5_10229.1_g00001.1 Sme2.5_10233.1_g00002.1 Sme2.5_10241.1_g00003.1 Sme2.5_10242.1_g00004.1
Sme2.5_10242.1_g00005.1 Sme2.5_10242.1_g00006.1 Sme2.5_10268.1_g00001.1 Sme2.5_10300.1_g00001.1 Sme2.5_10314.1_g00002.1 Sme2.5_10331.1_g00001.1 Sme2.5_10352.1_g00005.1 Sme2.5_10391.1_g00001.1 Sme2.5_10391.1_g00002.1 Sme2.5_10391.1_g00004.1 Sme2.5_10391.1_g00005.1 Sme2.5_10391.1_g00006.1 Sme2.5_10391.1_g00007.1 Sme2.5_10391.1_g00008.1 Sme2.5_10393.1_g00003.1 Sme2.5_10393.1_g00004.1 Sme2.5_10404.1_g00002.1 Sme2.5_10428.1_g00004.1 Sme2.5_10432.1_g00001.1 Sme2.5_10443.1_g00001.1 Sme2.5_10451.1_g00002.1 Sme2.5_10468.1_g00006.1 Sme2.5_10494.1_g00002.1 Sme2.5_10517.1_g00001.1 Sme2.5_10525.1_g00002.1
Sme2.5_10525.1_g00003.1 Sme2.5_10525.1_g00004.1 Sme2.5_10525.1_g00005.1 Sme2.5_10535.1_g00002.1 Sme2.5_10541.1_g00002.1 Sme2.5_10554.1_g00005.1 Sme2.5_10564.1_g00003.1 Sme2.5_10599.1_g00001.1 Sme2.5_10623.1_g00001.1 Sme2.5_10635.1_g00001.1 Sme2.5_10639.1_g00003.1 Sme2.5_10649.1_g00003.1 Sme2.5_10649.1_g00004.1 Sme2.5_10649.1_g00005.1 Sme2.5_10654.1_g00002.1 Sme2.5_10667.1_g00001.1 Sme2.5_10672.1_g00001.1 Sme2.5_10759.1_g00001.1 Sme2.5_10792.1_g00004.1 Sme2.5_10796.1_g00001.1 Sme2.5_10820.1_g00001.1 Sme2.5_10823.1_g00002.1 Sme2.5_10826.1_g00002.1 Sme2.5_10833.1_g00001.1 Sme2.5_10839.1_g00001.1
Sme2.5_10847.1_g00005.1 Sme2.5_10856.1_g00001.1 Sme2.5_10857.1_g00001.1 Sme2.5_10857.1_g00002.1 Sme2.5_10857.1_g00004.1 Sme2.5_10857.1_g00005.1 Sme2.5_10903.1_g00002.1 Sme2.5_10903.1_g00003.1 Sme2.5_10903.1_g00004.1 Sme2.5_10903.1_g00005.1 Sme2.5_10903.1_g00006.1 Sme2.5_10907.1_g00002.1 Sme2.5_10926.1_g00001.1 Sme2.5_10934.1_g00003.1 Sme2.5_10945.1_g00001.1 Sme2.5_10946.1_g00002.1 Sme2.5_10957.1_g00002.1 Sme2.5_10998.1_g00002.1 Sme2.5_11008.1_g00001.1 Sme2.5_11028.1_g00001.1 Sme2.5_11030.1_g00003.1 Sme2.5_11037.1_g00001.1 Sme2.5_11046.1_g00001.1 Sme2.5_11061.1_g00002.1 Sme2.5_11065.1_g00002.1
Sme2.5_11068.1_g00001.1 Sme2.5_11071.1_g00001.1 Sme2.5_11077.1_g00003.1 Sme2.5_11087.1_g00004.1 Sme2.5_11090.1_g00001.1 Sme2.5_11101.1_g00002.1 Sme2.5_11116.1_g00004.1 Sme2.5_11181.1_g00003.1 Sme2.5_11192.1_g00001.1 Sme2.5_11213.1_g00002.1 Sme2.5_11228.1_g00001.1 Sme2.5_11228.1_g00002.1 Sme2.5_11232.1_g00002.1 Sme2.5_11257.1_g00003.1 Sme2.5_11258.1_g00003.1 Sme2.5_11295.1_g00001.1 Sme2.5_11298.1_g00002.1 Sme2.5_11329.1_g00001.1 Sme2.5_11335.1_g00001.1 Sme2.5_11349.1_g00001.1 Sme2.5_11357.1_g00002.1 Sme2.5_11363.1_g00002.1 Sme2.5_11373.1_g00001.1 Sme2.5_11375.1_g00001.1 Sme2.5_11376.1_g00002.1
Sme2.5_11379.1_g00005.1 Sme2.5_11379.1_g00006.1 Sme2.5_11390.1_g00002.1 Sme2.5_11420.1_g00003.1 Sme2.5_11421.1_g00001.1 Sme2.5_11421.1_g00002.1 Sme2.5_11468.1_g00007.1 Sme2.5_11470.1_g00002.1 Sme2.5_11480.1_g00002.1 Sme2.5_11490.1_g00001.1 Sme2.5_11491.1_g00001.1 Sme2.5_11494.1_g00001.1 Sme2.5_11506.1_g00001.1 Sme2.5_11506.1_g00002.1 Sme2.5_11506.1_g00005.1 Sme2.5_11519.1_g00001.1 Sme2.5_11576.1_g00001.1 Sme2.5_11580.1_g00001.1 Sme2.5_11583.1_g00001.1 Sme2.5_11600.1_g00001.1 Sme2.5_11600.1_g00002.1 Sme2.5_11603.1_g00002.1 Sme2.5_11616.1_g00001.1 Sme2.5_11620.1_g00002.1 Sme2.5_11698.1_g00001.1
Sme2.5_11703.1_g00002.1 Sme2.5_11708.1_g00002.1 Sme2.5_11708.1_g00003.1 Sme2.5_11708.1_g00004.1 Sme2.5_11708.1_g00005.1 Sme2.5_11715.1_g00001.1 Sme2.5_11748.1_g00001.1 Sme2.5_11768.1_g00001.1 Sme2.5_11792.1_g00003.1 Sme2.5_11811.1_g00001.1 Sme2.5_11815.1_g00001.1 Sme2.5_11847.1_g00003.1 Sme2.5_11847.1_g00004.1 Sme2.5_11852.1_g00001.1 Sme2.5_11854.1_g00001.1 Sme2.5_11854.1_g00002.1 Sme2.5_11856.1_g00002.1 Sme2.5_11881.1_g00001.1 Sme2.5_11911.1_g00002.1 Sme2.5_11932.1_g00003.1 Sme2.5_11932.1_g00004.1 Sme2.5_11981.1_g00001.1 Sme2.5_11982.1_g00001.1 Sme2.5_11991.1_g00001.1 Sme2.5_11996.1_g00002.1
Sme2.5_12008.1_g00001.1 Sme2.5_12029.1_g00001.1 Sme2.5_12038.1_g00003.1 Sme2.5_12067.1_g00002.1 Sme2.5_12068.1_g00002.1 Sme2.5_12086.1_g00001.1 Sme2.5_12100.1_g00001.1 Sme2.5_12100.1_g00003.1 Sme2.5_12100.1_g00004.1 Sme2.5_12103.1_g00001.1 Sme2.5_12103.1_g00002.1 Sme2.5_12126.1_g00003.1 Sme2.5_12140.1_g00001.1 Sme2.5_12140.1_g00002.1 Sme2.5_12140.1_g00003.1 Sme2.5_12140.1_g00004.1 Sme2.5_12140.1_g00005.1 Sme2.5_12140.1_g00006.1 Sme2.5_12156.1_g00001.1 Sme2.5_12156.1_g00002.1 Sme2.5_12180.1_g00004.1 Sme2.5_12196.1_g00002.1 Sme2.5_12207.1_g00002.1 Sme2.5_12219.1_g00002.1 Sme2.5_12229.1_g00002.1
Sme2.5_12242.1_g00001.1 Sme2.5_12245.1_g00001.1 Sme2.5_12245.1_g00002.1 Sme2.5_12265.1_g00002.1 Sme2.5_12281.1_g00002.1 Sme2.5_12306.1_g00004.1 Sme2.5_12320.1_g00002.1 Sme2.5_12328.1_g00001.1 Sme2.5_12345.1_g00001.1 Sme2.5_12365.1_g00004.1 Sme2.5_12366.1_g00001.1 Sme2.5_12383.1_g00001.1 Sme2.5_12384.1_g00004.1 Sme2.5_12391.1_g00001.1 Sme2.5_12391.1_g00002.1 Sme2.5_12392.1_g00001.1 Sme2.5_12406.1_g00001.1 Sme2.5_12442.1_g00001.1 Sme2.5_12450.1_g00001.1 Sme2.5_12456.1_g00001.1 Sme2.5_12459.1_g00001.1 Sme2.5_12479.1_g00002.1 Sme2.5_12480.1_g00001.1 Sme2.5_12490.1_g00001.1 Sme2.5_12534.1_g00003.1
Sme2.5_12581.1_g00003.1 Sme2.5_12596.1_g00001.1 Sme2.5_12621.1_g00001.1 Sme2.5_12635.1_g00002.1 Sme2.5_12687.1_g00002.1 Sme2.5_12699.1_g00003.1 Sme2.5_12699.1_g00004.1 Sme2.5_12711.1_g00003.1 Sme2.5_12711.1_g00004.1 Sme2.5_12726.1_g00001.1 Sme2.5_12749.1_g00001.1 Sme2.5_12810.1_g00002.1 Sme2.5_12819.1_g00004.1 Sme2.5_12820.1_g00003.1 Sme2.5_12823.1_g00001.1 Sme2.5_12828.1_g00001.1 Sme2.5_12834.1_g00001.1 Sme2.5_12839.1_g00001.1 Sme2.5_12847.1_g00002.1 Sme2.5_12870.1_g00002.1 Sme2.5_12874.1_g00001.1 Sme2.5_12897.1_g00001.1 Sme2.5_12915.1_g00002.1 Sme2.5_12948.1_g00001.1 Sme2.5_12966.1_g00001.1
Sme2.5_12966.1_g00002.1 Sme2.5_12980.1_g00001.1 Sme2.5_12989.1_g00002.1 Sme2.5_13005.1_g00001.1 Sme2.5_13014.1_g00001.1 Sme2.5_13034.1_g00001.1 Sme2.5_13038.1_g00003.1 Sme2.5_13039.1_g00001.1 Sme2.5_13041.1_g00002.1 Sme2.5_13053.1_g00001.1 Sme2.5_13063.1_g00001.1 Sme2.5_13085.1_g00001.1 Sme2.5_13085.1_g00004.1 Sme2.5_13144.1_g00001.1 Sme2.5_13183.1_g00001.1 Sme2.5_13189.1_g00002.1 Sme2.5_13248.1_g00001.1 Sme2.5_13252.1_g00002.1 Sme2.5_13252.1_g00003.1 Sme2.5_13252.1_g00004.1 Sme2.5_13287.1_g00002.1 Sme2.5_13287.1_g00003.1 Sme2.5_13314.1_g00001.1 Sme2.5_13315.1_g00002.1 Sme2.5_13348.1_g00001.1
Sme2.5_13366.1_g00002.1 Sme2.5_13374.1_g00004.1 Sme2.5_13376.1_g00001.1 Sme2.5_13386.1_g00001.1 Sme2.5_13395.1_g00002.1 Sme2.5_13459.1_g00002.1 Sme2.5_13496.1_g00001.1 Sme2.5_13504.1_g00002.1 Sme2.5_13546.1_g00001.1 Sme2.5_13578.1_g00001.1 Sme2.5_13619.1_g00003.1 Sme2.5_13644.1_g00001.1 Sme2.5_13681.1_g00002.1 Sme2.5_13749.1_g00002.1 Sme2.5_13773.1_g00002.1 Sme2.5_13831.1_g00002.1 Sme2.5_13836.1_g00001.1 Sme2.5_13839.1_g00002.1 Sme2.5_13845.1_g00001.1 Sme2.5_13845.1_g00002.1 Sme2.5_13874.1_g00002.1 Sme2.5_13877.1_g00002.1 Sme2.5_13886.1_g00001.1 Sme2.5_13888.1_g00001.1 Sme2.5_13892.1_g00002.1
Sme2.5_13904.1_g00001.1 Sme2.5_13913.1_g00001.1 Sme2.5_13913.1_g00002.1 Sme2.5_13913.1_g00003.1 Sme2.5_13913.1_g00004.1 Sme2.5_13920.1_g00001.1 Sme2.5_13930.1_g00002.1 Sme2.5_13930.1_g00003.1 Sme2.5_13943.1_g00001.1 Sme2.5_13946.1_g00002.1 Sme2.5_13947.1_g00001.1 Sme2.5_13967.1_g00001.1 Sme2.5_13967.1_g00002.1 Sme2.5_13987.1_g00001.1 Sme2.5_13987.1_g00002.1 Sme2.5_13987.1_g00003.1 Sme2.5_13987.1_g00004.1 Sme2.5_13987.1_g00005.1 Sme2.5_13987.1_g00006.1 Sme2.5_13987.1_g00007.1 Sme2.5_13987.1_g00008.1 Sme2.5_14004.1_g00001.1 Sme2.5_14004.1_g00002.1 Sme2.5_14004.1_g00003.1 Sme2.5_14004.1_g00004.1
Sme2.5_14017.1_g00001.1 Sme2.5_14025.1_g00001.1 Sme2.5_14042.1_g00002.1 Sme2.5_14047.1_g00002.1 Sme2.5_14068.1_g00001.1 Sme2.5_14136.1_g00002.1 Sme2.5_14188.1_g00001.1 Sme2.5_14210.1_g00002.1 Sme2.5_14211.1_g00001.1 Sme2.5_14211.1_g00002.1 Sme2.5_14212.1_g00001.1 Sme2.5_14233.1_g00002.1 Sme2.5_14241.1_g00001.1 Sme2.5_14265.1_g00001.1 Sme2.5_14319.1_g00002.1 Sme2.5_14352.1_g00001.1 Sme2.5_14366.1_g00001.1 Sme2.5_14380.1_g00001.1 Sme2.5_14427.1_g00002.1 Sme2.5_14444.1_g00002.1 Sme2.5_14465.1_g00001.1 Sme2.5_14475.1_g00002.1 Sme2.5_14486.1_g00001.1 Sme2.5_14501.1_g00002.1 Sme2.5_14507.1_g00002.1
Sme2.5_14509.1_g00002.1 Sme2.5_14517.1_g00002.1 Sme2.5_14533.1_g00001.1 Sme2.5_14652.1_g00002.1 Sme2.5_14667.1_g00001.1 Sme2.5_14720.1_g00002.1 Sme2.5_14794.1_g00001.1 Sme2.5_14804.1_g00001.1 Sme2.5_14804.1_g00002.1 Sme2.5_14804.1_g00003.1 Sme2.5_14804.1_g00004.1 Sme2.5_14804.1_g00005.1 Sme2.5_14804.1_g00006.1 Sme2.5_14807.1_g00003.1 Sme2.5_14827.1_g00001.1 Sme2.5_14862.1_g00001.1 Sme2.5_14882.1_g00001.1 Sme2.5_14895.1_g00002.1 Sme2.5_14902.1_g00002.1 Sme2.5_14911.1_g00001.1 Sme2.5_14940.1_g00001.1 Sme2.5_14952.1_g00001.1 Sme2.5_14953.1_g00004.1 Sme2.5_14967.1_g00001.1 Sme2.5_14970.1_g00001.1
Sme2.5_14982.1_g00002.1 Sme2.5_14989.1_g00002.1 Sme2.5_15003.1_g00002.1 Sme2.5_15020.1_g00001.1 Sme2.5_15024.1_g00002.1 Sme2.5_15047.1_g00002.1 Sme2.5_15058.1_g00001.1 Sme2.5_15059.1_g00002.1 Sme2.5_15076.1_g00001.1 Sme2.5_15076.1_g00002.1 Sme2.5_15091.1_g00001.1 Sme2.5_15107.1_g00001.1 Sme2.5_15125.1_g00003.1 Sme2.5_15160.1_g00001.1 Sme2.5_15172.1_g00001.1 Sme2.5_15188.1_g00001.1 Sme2.5_15218.1_g00001.1 Sme2.5_15240.1_g00001.1 Sme2.5_15261.1_g00001.1 Sme2.5_15261.1_g00002.1 Sme2.5_15278.1_g00002.1 Sme2.5_15285.1_g00001.1 Sme2.5_15286.1_g00003.1 Sme2.5_15286.1_g00004.1 Sme2.5_15291.1_g00003.1
Sme2.5_15300.1_g00001.1 Sme2.5_15318.1_g00001.1 Sme2.5_15318.1_g00002.1 Sme2.5_15360.1_g00001.1 Sme2.5_15360.1_g00002.1 Sme2.5_15360.1_g00003.1 Sme2.5_15377.1_g00001.1 Sme2.5_15415.1_g00001.1 Sme2.5_15447.1_g00001.1 Sme2.5_15448.1_g00002.1 Sme2.5_15453.1_g00002.1 Sme2.5_15457.1_g00002.1 Sme2.5_15486.1_g00001.1 Sme2.5_15516.1_g00002.1 Sme2.5_15550.1_g00002.1 Sme2.5_15560.1_g00001.1 Sme2.5_15592.1_g00002.1 Sme2.5_15592.1_g00003.1 Sme2.5_15602.1_g00001.1 Sme2.5_15602.1_g00002.1 Sme2.5_15628.1_g00001.1 Sme2.5_15628.1_g00002.1 Sme2.5_15628.1_g00003.1 Sme2.5_15647.1_g00001.1 Sme2.5_15653.1_g00001.1
Sme2.5_15679.1_g00001.1 Sme2.5_15696.1_g00002.1 Sme2.5_15708.1_g00001.1 Sme2.5_15708.1_g00002.1 Sme2.5_15723.1_g00001.1 Sme2.5_15737.1_g00001.1 Sme2.5_15745.1_g00001.1 Sme2.5_15792.1_g00001.1 Sme2.5_15808.1_g00001.1 Sme2.5_15810.1_g00001.1 Sme2.5_15810.1_g00002.1 Sme2.5_15810.1_g00003.1 Sme2.5_15865.1_g00001.1 Sme2.5_15880.1_g00001.1 Sme2.5_15882.1_g00001.1 Sme2.5_15918.1_g00001.1 Sme2.5_15939.1_g00001.1 Sme2.5_15946.1_g00001.1 Sme2.5_16073.1_g00001.1 Sme2.5_16108.1_g00001.1 Sme2.5_16137.1_g00002.1 Sme2.5_16150.1_g00001.1 Sme2.5_16150.1_g00003.1 Sme2.5_16150.1_g00004.1 Sme2.5_16150.1_g00005.1
Sme2.5_16150.1_g00006.1 Sme2.5_16150.1_g00007.1 Sme2.5_16213.1_g00001.1 Sme2.5_16236.1_g00001.1 Sme2.5_16295.1_g00001.1 Sme2.5_16330.1_g00001.1 Sme2.5_16330.1_g00002.1 Sme2.5_16332.1_g00001.1 Sme2.5_16356.1_g00001.1 Sme2.5_16362.1_g00001.1 Sme2.5_16396.1_g00001.1 Sme2.5_16409.1_g00001.1 Sme2.5_16442.1_g00002.1 Sme2.5_16442.1_g00003.1 Sme2.5_16495.1_g00002.1 Sme2.5_16525.1_g00002.1 Sme2.5_16525.1_g00003.1 Sme2.5_16526.1_g00002.1 Sme2.5_16549.1_g00001.1 Sme2.5_16581.1_g00001.1 Sme2.5_16599.1_g00001.1 Sme2.5_16619.1_g00002.1 Sme2.5_16682.1_g00001.1 Sme2.5_16689.1_g00001.1 Sme2.5_16723.1_g00001.1
Sme2.5_16724.1_g00002.1 Sme2.5_16735.1_g00001.1 Sme2.5_16790.1_g00003.1 Sme2.5_16828.1_g00001.1 Sme2.5_16839.1_g00001.1 Sme2.5_16841.1_g00002.1 Sme2.5_16844.1_g00001.1 Sme2.5_16870.1_g00001.1 Sme2.5_16875.1_g00001.1 Sme2.5_16877.1_g00001.1 Sme2.5_16908.1_g00001.1 Sme2.5_16973.1_g00001.1 Sme2.5_17015.1_g00001.1 Sme2.5_17092.1_g00001.1 Sme2.5_17095.1_g00002.1 Sme2.5_17115.1_g00001.1 Sme2.5_17137.1_g00001.1 Sme2.5_17137.1_g00002.1 Sme2.5_17226.1_g00001.1 Sme2.5_17232.1_g00001.1 Sme2.5_17314.1_g00001.1 Sme2.5_17325.1_g00003.1 Sme2.5_17387.1_g00001.1 Sme2.5_17418.1_g00001.1 Sme2.5_17460.1_g00001.1
Sme2.5_17471.1_g00001.1 Sme2.5_17471.1_g00002.1 Sme2.5_17519.1_g00001.1 Sme2.5_17529.1_g00001.1 Sme2.5_17574.1_g00001.1 Sme2.5_17574.1_g00002.1 Sme2.5_17722.1_g00002.1 Sme2.5_17735.1_g00001.1 Sme2.5_17749.1_g00001.1 Sme2.5_17749.1_g00002.1 Sme2.5_17749.1_g00003.1 Sme2.5_17749.1_g00006.1 Sme2.5_17802.1_g00002.1 Sme2.5_17844.1_g00001.1 Sme2.5_17853.1_g00001.1 Sme2.5_17884.1_g00001.1 Sme2.5_17893.1_g00001.1 Sme2.5_17902.1_g00001.1 Sme2.5_17980.1_g00003.1 Sme2.5_17983.1_g00001.1 Sme2.5_18012.1_g00002.1 Sme2.5_18082.1_g00002.1 Sme2.5_18085.1_g00001.1 Sme2.5_18085.1_g00002.1 Sme2.5_18101.1_g00001.1
Sme2.5_18179.1_g00001.1 Sme2.5_18190.1_g00001.1 Sme2.5_18210.1_g00002.1 Sme2.5_18213.1_g00001.1 Sme2.5_18251.1_g00002.1 Sme2.5_18251.1_g00003.1 Sme2.5_18251.1_g00004.1 Sme2.5_18251.1_g00005.1 Sme2.5_18272.1_g00001.1 Sme2.5_18338.1_g00002.1 Sme2.5_18338.1_g00003.1 Sme2.5_18338.1_g00004.1 Sme2.5_18358.1_g00001.1 Sme2.5_18358.1_g00002.1 Sme2.5_18358.1_g00003.1 Sme2.5_18392.1_g00002.1 Sme2.5_18397.1_g00001.1 Sme2.5_18397.1_g00002.1 Sme2.5_18568.1_g00002.1 Sme2.5_18577.1_g00001.1 Sme2.5_18578.1_g00001.1 Sme2.5_18598.1_g00001.1 Sme2.5_18673.1_g00001.1 Sme2.5_18713.1_g00001.1 Sme2.5_18713.1_g00002.1
Sme2.5_18713.1_g00003.1 Sme2.5_18713.1_g00004.1 Sme2.5_18790.1_g00001.1 Sme2.5_18790.1_g00002.1 Sme2.5_18799.1_g00001.1 Sme2.5_18801.1_g00001.1 Sme2.5_18840.1_g00001.1 Sme2.5_18847.1_g00002.1 Sme2.5_18866.1_g00001.1 Sme2.5_18878.1_g00002.1 Sme2.5_18889.1_g00001.1 Sme2.5_18889.1_g00002.1 Sme2.5_18917.1_g00001.1 Sme2.5_18940.1_g00001.1 Sme2.5_18940.1_g00002.1 Sme2.5_18940.1_g00003.1 Sme2.5_18981.1_g00001.1 Sme2.5_19058.1_g00001.1 Sme2.5_19095.1_g00001.1 Sme2.5_19099.1_g00001.1 Sme2.5_19099.1_g00002.1 Sme2.5_19099.1_g00003.1 Sme2.5_19109.1_g00001.1 Sme2.5_19172.1_g00001.1 Sme2.5_19178.1_g00001.1
Sme2.5_19187.1_g00001.1 Sme2.5_19200.1_g00001.1 Sme2.5_19201.1_g00001.1 Sme2.5_19240.1_g00002.1 Sme2.5_19270.1_g00001.1 Sme2.5_19472.1_g00001.1 Sme2.5_19472.1_g00002.1 Sme2.5_19472.1_g00003.1 Sme2.5_19593.1_g00001.1 Sme2.5_19601.1_g00002.1 Sme2.5_19628.1_g00001.1 Sme2.5_19685.1_g00001.1 Sme2.5_19704.1_g00001.1 Sme2.5_19738.1_g00001.1 Sme2.5_19839.1_g00001.1 Sme2.5_19927.1_g00002.1 Sme2.5_19928.1_g00001.1 Sme2.5_19952.1_g00002.1 Sme2.5_19979.1_g00002.1 Sme2.5_19996.1_g00002.1 Sme2.5_20014.1_g00001.1 Sme2.5_20045.1_g00001.1 Sme2.5_20046.1_g00001.1 Sme2.5_20072.1_g00001.1 Sme2.5_20083.1_g00001.1
Sme2.5_20111.1_g00001.1 Sme2.5_20167.1_g00001.1 Sme2.5_20195.1_g00001.1 Sme2.5_20198.1_g00001.1 Sme2.5_20233.1_g00001.1 Sme2.5_20245.1_g00001.1 Sme2.5_20308.1_g00001.1 Sme2.5_20392.1_g00002.1 Sme2.5_20400.1_g00001.1 Sme2.5_20411.1_g00002.1 Sme2.5_20425.1_g00001.1 Sme2.5_20485.1_g00001.1 Sme2.5_20485.1_g00002.1 Sme2.5_20520.1_g00001.1 Sme2.5_20546.1_g00001.1 Sme2.5_20563.1_g00001.1 Sme2.5_20603.1_g00001.1 Sme2.5_20603.1_g00002.1 Sme2.5_20603.1_g00003.1 Sme2.5_20603.1_g00004.1 Sme2.5_20631.1_g00002.1 Sme2.5_20756.1_g00001.1 Sme2.5_20757.1_g00001.1 Sme2.5_20838.1_g00001.1 Sme2.5_20849.1_g00002.1
Sme2.5_20874.1_g00001.1 Sme2.5_20881.1_g00001.1 Sme2.5_20886.1_g00001.1 Sme2.5_20889.1_g00001.1 Sme2.5_20911.1_g00001.1 Sme2.5_20913.1_g00001.1 Sme2.5_20941.1_g00002.1 Sme2.5_20949.1_g00001.1 Sme2.5_20949.1_g00002.1 Sme2.5_20965.1_g00001.1 Sme2.5_21048.1_g00001.1 Sme2.5_21076.1_g00001.1 Sme2.5_21077.1_g00001.1 Sme2.5_21103.1_g00001.1 Sme2.5_21119.1_g00001.1 Sme2.5_21175.1_g00001.1 Sme2.5_21178.1_g00001.1 Sme2.5_21212.1_g00001.1 Sme2.5_21270.1_g00002.1 Sme2.5_21299.1_g00001.1 Sme2.5_21299.1_g00002.1 Sme2.5_21368.1_g00001.1 Sme2.5_21406.1_g00001.1 Sme2.5_21411.1_g00001.1 Sme2.5_21470.1_g00001.1
Sme2.5_21476.1_g00001.1 Sme2.5_21476.1_g00002.1 Sme2.5_21481.1_g00002.1 Sme2.5_21500.1_g00002.1 Sme2.5_21508.1_g00001.1 Sme2.5_21509.1_g00001.1 Sme2.5_21511.1_g00001.1 Sme2.5_21554.1_g00001.1 Sme2.5_21599.1_g00001.1 Sme2.5_21615.1_g00001.1 Sme2.5_21630.1_g00001.1 Sme2.5_21782.1_g00001.1 Sme2.5_21798.1_g00001.1 Sme2.5_21953.1_g00001.1 Sme2.5_21994.1_g00001.1 Sme2.5_21994.1_g00002.1 Sme2.5_21994.1_g00003.1 Sme2.5_22007.1_g00001.1 Sme2.5_22045.1_g00002.1 Sme2.5_22130.1_g00001.1 Sme2.5_22137.1_g00002.1 Sme2.5_22153.1_g00001.1 Sme2.5_22190.1_g00001.1 Sme2.5_22201.1_g00001.1 Sme2.5_22227.1_g00001.1
Sme2.5_22227.1_g00002.1 Sme2.5_22243.1_g00001.1 Sme2.5_22292.1_g00002.1 Sme2.5_22369.1_g00001.1 Sme2.5_22444.1_g00001.1 Sme2.5_22522.1_g00001.1 Sme2.5_22567.1_g00001.1 Sme2.5_22600.1_g00001.1 Sme2.5_22608.1_g00001.1 Sme2.5_22725.1_g00001.1 Sme2.5_22761.1_g00001.1 Sme2.5_22805.1_g00002.1 Sme2.5_22863.1_g00001.1 Sme2.5_22971.1_g00001.1 Sme2.5_22971.1_g00002.1 Sme2.5_22992.1_g00001.1 Sme2.5_23008.1_g00001.1 Sme2.5_23009.1_g00001.1 Sme2.5_23016.1_g00001.1 Sme2.5_23056.1_g00001.1 Sme2.5_23060.1_g00001.1 Sme2.5_23110.1_g00001.1 Sme2.5_23196.1_g00001.1 Sme2.5_23227.1_g00002.1 Sme2.5_23241.1_g00002.1
Sme2.5_23247.1_g00001.1 Sme2.5_23335.1_g00002.1 Sme2.5_23386.1_g00002.1 Sme2.5_23429.1_g00001.1 Sme2.5_23444.1_g00001.1 Sme2.5_23448.1_g00001.1 Sme2.5_23496.1_g00001.1 Sme2.5_23511.1_g00001.1 Sme2.5_23656.1_g00001.1 Sme2.5_23700.1_g00001.1 Sme2.5_23723.1_g00001.1 Sme2.5_23859.1_g00001.1 Sme2.5_23859.1_g00002.1 Sme2.5_23891.1_g00001.1 Sme2.5_23958.1_g00001.1 Sme2.5_23958.1_g00002.1 Sme2.5_23961.1_g00001.1 Sme2.5_23981.1_g00001.1 Sme2.5_24021.1_g00001.1 Sme2.5_24021.1_g00002.1 Sme2.5_24078.1_g00001.1 Sme2.5_24088.1_g00001.1 Sme2.5_24119.1_g00001.1 Sme2.5_24122.1_g00001.1 Sme2.5_24172.1_g00001.1
Sme2.5_24183.1_g00002.1 Sme2.5_24195.1_g00001.1 Sme2.5_24239.1_g00001.1 Sme2.5_24245.1_g00001.1 Sme2.5_24311.1_g00001.1 Sme2.5_24322.1_g00001.1 Sme2.5_24350.1_g00002.1 Sme2.5_24379.1_g00001.1 Sme2.5_24538.1_g00001.1 Sme2.5_24538.1_g00002.1 Sme2.5_24538.1_g00003.1 Sme2.5_24588.1_g00001.1 Sme2.5_24680.1_g00001.1 Sme2.5_24737.1_g00001.1 Sme2.5_24767.1_g00001.1 Sme2.5_24840.1_g00001.1 Sme2.5_24853.1_g00001.1 Sme2.5_24961.1_g00001.1 Sme2.5_24999.1_g00001.1 Sme2.5_25099.1_g00001.1 Sme2.5_25172.1_g00001.1 Sme2.5_25217.1_g00001.1 Sme2.5_25268.1_g00001.1 Sme2.5_25275.1_g00001.1 Sme2.5_25311.1_g00001.1
Sme2.5_25319.1_g00001.1 Sme2.5_25417.1_g00001.1 Sme2.5_25477.1_g00001.1 Sme2.5_25532.1_g00001.1 Sme2.5_25575.1_g00001.1 Sme2.5_25594.1_g00001.1 Sme2.5_25638.1_g00001.1 Sme2.5_25718.1_g00002.1 Sme2.5_25803.1_g00001.1 Sme2.5_25824.1_g00001.1 Sme2.5_25924.1_g00001.1 Sme2.5_25947.1_g00001.1 Sme2.5_25958.1_g00001.1 Sme2.5_26046.1_g00001.1 Sme2.5_26079.1_g00001.1 Sme2.5_26156.1_g00001.1 Sme2.5_26220.1_g00001.1 Sme2.5_26253.1_g00001.1 Sme2.5_26271.1_g00001.1 Sme2.5_26404.1_g00001.1 Sme2.5_26446.1_g00001.1 Sme2.5_26462.1_g00001.1 Sme2.5_26491.1_g00001.1 Sme2.5_26529.1_g00001.1 Sme2.5_26540.1_g00001.1
Sme2.5_26540.1_g00002.1 Sme2.5_26557.1_g00001.1 Sme2.5_26583.1_g00001.1 Sme2.5_26635.1_g00001.1 Sme2.5_26676.1_g00001.1 Sme2.5_26792.1_g00001.1 Sme2.5_26993.1_g00001.1 Sme2.5_27027.1_g00001.1 Sme2.5_27027.1_g00002.1 Sme2.5_27164.1_g00001.1 Sme2.5_27210.1_g00001.1 Sme2.5_27290.1_g00001.1 Sme2.5_27387.1_g00001.1 Sme2.5_27484.1_g00001.1 Sme2.5_27528.1_g00001.1 Sme2.5_27596.1_g00001.1 Sme2.5_27641.1_g00002.1 Sme2.5_27649.1_g00001.1 Sme2.5_27733.1_g00001.1 Sme2.5_27751.1_g00001.1 Sme2.5_27821.1_g00001.1 Sme2.5_27875.1_g00001.1 Sme2.5_27926.1_g00001.1 Sme2.5_27928.1_g00001.1 Sme2.5_27934.1_g00001.1
Sme2.5_27944.1_g00001.1 Sme2.5_28015.1_g00001.1 Sme2.5_28045.1_g00001.1 Sme2.5_28056.1_g00001.1 Sme2.5_28064.1_g00001.1 Sme2.5_28084.1_g00001.1 Sme2.5_28156.1_g00001.1 Sme2.5_28353.1_g00001.1 Sme2.5_28434.1_g00001.1 Sme2.5_28468.1_g00001.1 Sme2.5_28578.1_g00001.1 Sme2.5_28695.1_g00001.1 Sme2.5_28772.1_g00001.1 Sme2.5_28802.1_g00001.1 Sme2.5_28919.1_g00001.1 Sme2.5_28950.1_g00001.1 Sme2.5_28973.1_g00001.1 Sme2.5_29121.1_g00001.1 Sme2.5_29122.1_g00001.1 Sme2.5_29132.1_g00001.1 Sme2.5_29132.1_g00002.1 Sme2.5_29242.1_g00001.1 Sme2.5_29368.1_g00001.1 Sme2.5_29386.1_g00001.1 Sme2.5_29466.1_g00001.1
Sme2.5_29522.1_g00001.1 Sme2.5_29617.1_g00001.1 Sme2.5_29757.1_g00001.1 Sme2.5_29773.1_g00001.1 Sme2.5_29867.1_g00001.1 Sme2.5_29957.1_g00001.1 Sme2.5_29970.1_g00001.1 Sme2.5_30068.1_g00001.1 Sme2.5_30118.1_g00001.1 Sme2.5_30280.1_g00001.1 Sme2.5_30403.1_g00001.1 Sme2.5_30528.1_g00001.1 Sme2.5_30625.1_g00001.1 Sme2.5_30764.1_g00001.1 Sme2.5_30850.1_g00001.1 Sme2.5_30861.1_g00001.1 Sme2.5_30953.1_g00001.1 Sme2.5_31120.1_g00001.1 Sme2.5_31330.1_g00001.1 Sme2.5_31553.1_g00001.1 Sme2.5_31641.1_g00001.1 Sme2.5_31741.1_g00001.1 Sme2.5_32010.1_g00001.1 Sme2.5_32012.1_g00001.1 Sme2.5_32754.1_g00001.1
Sme2.5_33123.1_g00001.1 Sme2.5_33147.1_g00001.1 Sme2.5_33278.1_g00001.1 Sme2.5_33443.1_g00001.1 Sme2.5_33849.1_g00001.1
